# Glycolysis / Gluconeogenesis - Corynebacterium glaucum
KEGG pathway cgv00010
Organism: Corynebacterium glaucum (Prokaryotes > Bacteria > Actinomycetota > Corynebacterium)
Projected from a reference pathway through KEGG orthologs, so not all of it need apply to this organism.
Class: Metabolism > Carbohydrate metabolism

Glycolysis is the process of converting glucose into pyruvate and generating small amounts of ATP (energy) and NADH (reducing power). It is a central pathway that produces important precursor metabolites: six-carbon compounds of glucose-6P and fructose-6P and three-carbon compounds of glycerone-P, glyceraldehyde-3P, glycerate-3P, phosphoenolpyruvate, and pyruvate. Acetyl-CoA, another important precursor metabolite, is produced by oxidative decarboxylation of pyruvate. When the enzyme genes of this pathway are examined in completely sequenced genomes, the reaction steps of three-carbon compounds from glycerone-P to pyruvate form a conserved core module, which is found in almost all organisms and which sometimes contains operon structures in bacterial genomes. Gluconeogenesis is a synthesis pathway of glucose from noncarbohydrate precursors. It is essentially a reversal of glycolysis with minor variations of alternative paths.

[Glycolysis (Embden-Meyerhof pathway), glucose => pyruvate (module M00001, complete in this genome)]
(1) alpha-D-Glucose => alpha-D-Glucose 6-phosphate. ATP + alpha-D-Glucose <=> ADP + alpha-D-Glucose 6-phosphate (R01786, EC 2.7.1.2). Catalysed by glucokinase: glkA (CGLAU_08490). Alternatively: Polyphosphate + alpha-D-Glucose <=> Polyphosphate + alpha-D-Glucose 6-phosphate (R02189, EC 2.7.1.63). Catalysed by polyphosphate glucokinase: ppgK (CGLAU_07205).
(2) alpha-D-Glucose 6-phosphate <=> D-Fructose 6-phosphate (R13199, EC 5.3.1.9). Catalysed by glucose-6-phosphate isomerase: pgi (CGLAU_03665).
(3) D-Fructose 6-phosphate => D-Fructose 1,6-bisphosphate. ATP + D-Fructose 6-phosphate <=> ADP + D-Fructose 1,6-bisphosphate (R00756, EC 2.7.1.11). Catalysed by ATP-dependent phosphofructokinase / diphosphate-dependent phosphofructokinase: pfkA (CGLAU_05535).
(4) D-Fructose 1,6-bisphosphate <=> Glycerone phosphate + D-Glyceraldehyde 3-phosphate (R01068, EC 4.1.2.13). Catalysed by fructose-bisphosphate aldolase, class II: fba (CGLAU_11075).
(5) Glycerone phosphate <=> D-Glyceraldehyde 3-phosphate. D-Glyceraldehyde 3-phosphate <=> Glycerone phosphate (R01015, EC 5.3.1.1). Catalysed by triosephosphate isomerase (TIM): tpiA (CGLAU_06705).
(6) D-Glyceraldehyde 3-phosphate <=> 3-Phospho-D-glyceroyl phosphate. D-Glyceraldehyde 3-phosphate + Orthophosphate + NAD+ <=> 3-Phospho-D-glyceroyl phosphate + NADH + H+ (R01061, EC 1.2.1.12). Catalysed by glyceraldehyde 3-phosphate dehydrogenase (phosphorylating): gap2 (CGLAU_06715), gap1 (CGLAU_03990).
(7) 3-Phospho-D-glyceroyl phosphate <=> 3-Phospho-D-glycerate. ATP + 3-Phospho-D-glycerate <=> ADP + 3-Phospho-D-glyceroyl phosphate (R01512, EC 2.7.2.3). Catalysed by phosphoglycerate kinase: pgk (CGLAU_06710).
(8) 3-Phospho-D-glycerate <=> 2-Phospho-D-glycerate. 2-Phospho-D-glycerate <=> 3-Phospho-D-glycerate (R01518, EC 5.4.2.11). Catalysed by 2,3-bisphosphoglycerate-dependent phosphoglycerate mutase: gpmA1 (CGLAU_01285).
(9) 2-Phospho-D-glycerate <=> Phosphoenolpyruvate. 2-Phospho-D-glycerate <=> Phosphoenolpyruvate + H2O (R00658, EC 4.2.1.11). Catalysed by enolase 1/2/3: eno (CGLAU_09260).
(10) Phosphoenolpyruvate => Pyruvate. ATP + Pyruvate <=> ADP + Phosphoenolpyruvate (R00200, EC 2.7.1.40). Catalysed by pyruvate kinase: pyk (CGLAU_08130).

[Gluconeogenesis, oxaloacetate => fructose-6P (module M00003, complete in this genome)]
(1) Oxaloacetate => Phosphoenolpyruvate. GTP + Oxaloacetate <=> GDP + Phosphoenolpyruvate + CO2 (R00431, EC 4.1.1.32). Catalysed by phosphoenolpyruvate carboxykinase (GTP): pckG (CGLAU_11395). Alternatively: ITP + Oxaloacetate <=> IDP + Phosphoenolpyruvate + CO2 (R00726, EC 4.1.1.32). Catalysed by phosphoenolpyruvate carboxykinase (GTP): pckG.
(2) Phosphoenolpyruvate <=> 2-Phospho-D-glycerate. Reaction R00658 (eno), as in step 9 of module M00001.
(3) 2-Phospho-D-glycerate <=> 3-Phospho-D-glycerate. Reaction R01518 (gpmA1), as in step 8 of module M00001.
(4) 3-Phospho-D-glycerate <=> 3-Phospho-D-glyceroyl phosphate. Reaction R01512 (pgk), as in step 7 of module M00001.
(5) 3-Phospho-D-glyceroyl phosphate <=> D-Glyceraldehyde 3-phosphate. Reaction R01061 (gap2, gap1), as in step 6 of module M00001.
(6) D-Glyceraldehyde 3-phosphate <=> Glycerone phosphate. Reaction R01015 (tpiA), as in step 5 of module M00001.
(7) Glycerone phosphate + D-Glyceraldehyde 3-phosphate <=> D-Fructose 1,6-bisphosphate. Reaction R01068 (fba), as in step 4 of module M00001.
(8) D-Fructose 1,6-bisphosphate => D-Fructose 6-phosphate. D-Fructose 1,6-bisphosphate + H2O <=> D-Fructose 6-phosphate + Orthophosphate (R00762, EC 3.1.3.11). Catalysed by fructose-1,6-bisphosphatase II: glpX (CGLAU_04420).

[Pyruvate oxidation, pyruvate => acetyl-CoA (module M00307, complete in this genome)]
(1) Pyruvate + Thiamin diphosphate => 2-(alpha-Hydroxyethyl)thiamine diphosphate. Pyruvate + Thiamin diphosphate <=> 2-(alpha-Hydroxyethyl)thiamine diphosphate + CO2 (R00014, EC 1.2.4.1). Catalysed by pyruvate dehydrogenase E1 component: aceE (CGLAU_08915).
(2) 2-(alpha-Hydroxyethyl)thiamine diphosphate + Enzyme N6-(lipoyl)lysine <=> [Dihydrolipoyllysine-residue acetyltransferase] S-acetyldihydrolipoyllysine + Thiamin diphosphate (R03270, EC 1.2.4.1). Catalysed by pyruvate dehydrogenase E1 component: aceE.
(3) [Dihydrolipoyllysine-residue acetyltransferase] S-acetyldihydrolipoyllysine <=> Acetyl-CoA + Enzyme N6-(dihydrolipoyl)lysine. Acetyl-CoA + Enzyme N6-(dihydrolipoyl)lysine <=> CoA + [Dihydrolipoyllysine-residue acetyltransferase] S-acetyldihydrolipoyllysine (R02569, EC 2.3.1.12). Catalysed by pyruvate dehydrogenase E2 component (dihydrolipoyllysine-residue acetyltransferase): aceF (CGLAU_08600).
  Alternative to steps 1-3: Pyruvate => Acetyl-CoA. Pyruvate + CoA + NAD+ <=> Acetyl-CoA + CO2 + NADH + H+ (R00209, EC 1.2.1.104). Catalysed by pyruvate dehydrogenase E1 component: aceE; dihydrolipoyl dehydrogenase: lpd (CGLAU_01065); pyruvate dehydrogenase E2 component (dihydrolipoyllysine-residue acetyltransferase): aceF.
(4) Enzyme N6-(dihydrolipoyl)lysine <=> Enzyme N6-(lipoyl)lysine. Enzyme N6-(dihydrolipoyl)lysine + NAD+ <=> Enzyme N6-(lipoyl)lysine + NADH + H+ (R07618, EC 1.8.1.4). Catalysed by dihydrolipoyl dehydrogenase: lpd.

[Further reactions]
  beta-D-Glucose => beta-D-Glucose 6-phosphate. ATP + beta-D-Glucose <=> ADP + beta-D-Glucose 6-phosphate (R01600, EC 2.7.1.2). Catalysed by glucokinase: glkA.
  beta-D-Glucose => beta-D-Glucose 6-phosphate. Polyphosphate + beta-D-Glucose <=> Polyphosphate + beta-D-Glucose 6-phosphate (R02187, EC 2.7.1.63). Catalysed by polyphosphate glucokinase: ppgK.
  alpha-D-Glucose 6-phosphate <=> beta-D-Glucose 6-phosphate (R02739, EC 5.3.1.9). Catalysed by glucose-6-phosphate isomerase: pgi.
  alpha-D-Glucose 6-phosphate <=> beta-D-Fructose 6-phosphate (R02740, EC 5.3.1.9). Catalysed by glucose-6-phosphate isomerase: pgi.
  D-Fructose 6-phosphate <=> D-Fructose 1,6-bisphosphate. Diphosphate + D-Fructose 6-phosphate <=> Orthophosphate + D-Fructose 1,6-bisphosphate (R00764, EC 2.7.1.90). Catalysed by ATP-dependent phosphofructokinase / diphosphate-dependent phosphofructokinase: pfkA.
  Acetaldehyde <=> Acetate. Acetaldehyde + NADP+ + H2O <=> Acetate + NADPH + H+ (R00711, EC 1.2.1.-). Catalysed by aldehyde dehydrogenase: thcA (CGLAU_11175).
  (S)-Lactate <=> Pyruvate. (S)-Lactate + NAD+ <=> Pyruvate + NADH + H+ (R00703, EC 1.1.1.27). Catalysed by L-lactate dehydrogenase: ldh1 (CGLAU_05050).
  Ethanol <=> Acetaldehyde. Ethanol + NAD+ <=> Acetaldehyde + NADH + H+ (R00754, EC 1.1.1.1). Catalysed by alcohol dehydrogenase, propanol-preferring: adh (CGLAU_11110).
  D-Glucose 1-phosphate <=> alpha-D-Glucose 6-phosphate (R00959, EC 5.4.2.2). Catalysed by phosphoglucomutase: pgm (CGLAU_10290).

[Compounds on the reference map, across all species]
Pyruvate; Acetyl-CoA; D-Glucose; Acetate; Oxaloacetate; Thiamin diphosphate; Phosphoenolpyruvate; Acetaldehyde; D-Fructose 6-phosphate; D-Glucose 1-phosphate; Glycerone phosphate; D-Glyceraldehyde 3-phosphate; (S)-Lactate; 3-Phospho-D-glycerate; beta-D-Glucose; 3-Phospho-D-glyceroyl phosphate; alpha-D-Glucose; D-Fructose 1,6-bisphosphate; Ethanol; 2-Phospho-D-glycerate; alpha-D-Glucose 6-phosphate; 2,3-Bisphospho-D-glycerate; beta-D-Glucose 6-phosphate; Salicin; 2-(alpha-Hydroxyethyl)thiamine diphosphate; Arbutin; Arbutin 6-phosphate; Salicin 6-phosphate; Enzyme N6-(lipoyl)lysine; Enzyme N6-(dihydrolipoyl)lysine; [Dihydrolipoyllysine-residue acetyltransferase] S-acetyldihydrolipoyllysine

[Modules complete in this genome]
  Glycolysis, core module involving three-carbon compounds (M00002)
  Gluconeogenesis, oxaloacetate => fructose-6P (M00003)
  Glycolysis (Embden-Meyerhof pathway), glucose => pyruvate (M00001)
  Pyruvate oxidation, pyruvate => acetyl-CoA (M00307)

[Related pathways]
  Citrate cycle (TCA cycle); Pentose phosphate pathway; Starch and sucrose metabolism; Pyruvate metabolism; Propanoate metabolism; Carbon fixation by Calvin cycle
